L-tryptophan biosynthesis in Nocardia puris

Class: Amino-acid biosynthesis. Proteins placed by automatic annotation (unreviewed entries).

Sub-pathway: L-tryptophan from chorismate
Step 1 of 5: anthranilate synthase (EC 4.1.3.27). Genes: trpE (DFR74_10766, A0A366DIR0)
  chorismate + L-glutamine = anthranilate + pyruvate + L-glutamate + H(+) [RHEA:21732]
Step 2 of 5: anthranilate phosphoribosyltransferase (EC 2.4.2.18). Genes: trpD (DFR74_106110, A0A366DJV6)
  N-(5-phospho-beta-D-ribosyl)anthranilate + diphosphate = 5-phospho-alpha-D-ribose 1-diphosphate + anthranilate [RHEA:11768]
Step 3 of 5: phosphoribosylanthranilate isomerase (EC 5.3.1.24). Genes: trpF (DFR74_102119, A0A366DUE0)
  N-(5-phospho-beta-D-ribosyl)anthranilate = 1-(2-carboxyphenylamino)-1-deoxy-D-ribulose 5-phosphate [RHEA:21540]
Step 4 of 5: indole-3-glycerol-phosphate synthase (EC 4.1.1.48). Genes: trpC (DFR74_10768, A0A366DH95)
  1-(2-carboxyphenylamino)-1-deoxy-D-ribulose 5-phosphate + H(+) = (1S,2R)-1-C-(indol-3-yl)glycerol 3-phosphate + CO2 + H2O [RHEA:23476]
Step 5 of 5: tryptophan synthase (EC 4.2.1.20). Genes: trpB (DFR74_10769, A0A366DH34), trpA (DFR74_10770, A0A366DH53)
  (1S,2R)-1-C-(indol-3-yl)glycerol 3-phosphate + L-serine = D-glyceraldehyde 3-phosphate + L-tryptophan + H2O [RHEA:10532]
